L-methionine biosynthesis via de novo pathway in Cellulophaga algicola DSM 14237

Class: Amino-acid biosynthesis. Proteins placed by automatic annotation (unreviewed entries).

Sub-pathway: L-homocysteine from O-succinyl-L-homoserine
Step 1 of 1. Genes: metZ (Celal_2163, E6X5C2)
  O-succinyl-L-homoserine + hydrogen sulfide = L-homocysteine + succinate [RHEA:27826]

Sub-pathway: L-homoserine from L-aspartate
Step 1 of 3: aspartate kinase (EC 2.7.2.4). Genes: Celal_1886 (E6XEA5)
  L-aspartate + ATP = 4-phospho-L-aspartate + ADP [RHEA:23776]
Step 1 of 3: aspartate kinase (EC 2.7.2.4); homoserine dehydrogenase (EC 1.1.1.3). Genes: Celal_2162 (E6X5C1), Celal_2921 (E6XDQ7)
  L-aspartate + ATP = 4-phospho-L-aspartate + ADP [RHEA:23776]
  L-homoserine + NAD(+) = L-aspartate 4-semialdehyde + NADH + H(+) [RHEA:15757]
  L-homoserine + NADP(+) = L-aspartate 4-semialdehyde + NADPH + H(+) [RHEA:15761]
Step 2 of 3: aspartate-semialdehyde dehydrogenase (EC 1.2.1.11). Genes: asd (Celal_1325, E6X841)
  L-aspartate 4-semialdehyde + phosphate + NADP(+) = 4-phospho-L-aspartate + NADPH + H(+) [RHEA:24284]

Sub-pathway: L-methionine from L-homocysteine (MetE route)
Step 1 of 1: 5-methyltetrahydropteroyltriglutamate--homocysteine S-methyltransferase (EC 2.1.1.14). Genes: metE (Celal_0204, E6X7W1)
  5-methyltetrahydropteroyltri-L-glutamate + L-homocysteine = tetrahydropteroyltri-L-glutamate + L-methionine [RHEA:21196]

Sub-pathway: L-methionine from L-homocysteine (MetH route)
Step 1 of 1: methionine synthase (EC 2.1.1.13). Genes: Celal_2175 (E6X5D3)
  (6S)-5-methyl-5,6,7,8-tetrahydrofolate + L-homocysteine = (6S)-5,6,7,8-tetrahydrofolate + L-methionine [RHEA:11172]
